Isopentenyl diphosphate biosynthesis via mevalonate pathway in Pyxidicoccus fallax

Class: Isoprenoid biosynthesis. Proteins placed by automatic annotation (unreviewed entries).

Other members. Genes: HG543_24015 (A0A848LJL3), mvk (HG543_24005, A0A848LJM6)
